7,8-dihydroneopterin triphosphate biosynthesis in Bifidobacterium callitrichidarum

Class: Cofactor biosynthesis. Proteins placed by automatic annotation (unreviewed entries).

Sub-pathway: 7,8-dihydroneopterin triphosphate from GTP
Step 1 of 1: GTP cyclohydrolase I (EC 3.5.4.16). Genes: folE (DF196_10605, A0A2U2N3G8)
  GTP + H2O = 7,8-dihydroneopterin 3'-triphosphate + formate + H(+) [RHEA:17473]
